One subsystem of AGORA2 Photobacterium damselae subsp damselae CIP 102761, a genome-scale metabolic model of Photobacterium damselae subsp damselae CIP 102761, version 2.01: 3 reactions and 1 gene.
Reactions are grouped by the subsystem they have in other AGORA2 strains.

reaction | equation | compartment | EC | gene rule | PMID
a-galactosidase (melibiose) | H2O + Melibiose => D-Galactose + D-glucose | cytoplasm | 3.2.1.22 | VDA_RS18040 | -
a-galactosidase (stachyose) | H2O + Stachyose <=> D-Galactose + Raffinose | cytoplasm | 3.2.1.22 | VDA_RS18040 | -
Raffinose galactohydrolase | H2O + Raffinose => D-Galactose + Sucrose | cytoplasm | 3.2.1.22 | VDA_RS18040 | -

Subsystem: Plant polysaccharide degradation